Organism: Anopheles dirus. Proteins placed by automatic annotation (unreviewed entries).

Sub-pathway: pyruvate from L-alanine
Step 1 of 1: alanine transaminase (EC 2.6.1.2). Genes: ADIR002311 (A0A182N3U7)
  L-alanine + 2-oxoglutarate = pyruvate + L-glutamate [RHEA:19453]

Pathway: L-alanine degradation via transaminase pathway (amino-acid degradation) in Anopheles dirus.
